Organism: Nocardia farcinica IFM 10152. Proteins placed by automatic annotation (unreviewed entries).

Sub-pathway: CDP-diacylglycerol from sn-glycerol 3-phosphate
Step 3 of 3: phosphatidate cytidylyltransferase (EC 2.7.7.41). Genes: cdsA (NFA_41270, Q5YS65)
  a 1,2-diacyl-sn-glycero-3-phosphate + CTP + H(+) = a CDP-1,2-diacyl-sn-glycerol + diphosphate [RHEA:16229]

Pathway: CDP-diacylglycerol biosynthesis (phospholipid metabolism) in Nocardia farcinica IFM 10152.
